Organism: Enterovibrio coralii. Proteins placed by automatic annotation (unreviewed entries).

Sub-pathway: protoheme from protoporphyrin-IX
Step 1 of 1: protoporphyrin ferrochelatase (EC 4.98.1.1); coproporphyrin ferrochelatase (EC 4.99.1.9). Genes: hemH (ATN88_01425, A0A135I7I7)
  heme b + 2 H(+) = protoporphyrin IX + Fe(2+) [RHEA:22584]
  Fe-coproporphyrin III + 2 H(+) = coproporphyrin III + Fe(2+) [RHEA:49572]

Not placed at a step:
Other members. Genes: ATN88_20830 (A0A135IAK8)

Pathway: protoheme biosynthesis (porphyrin-containing compound metabolism) in Enterovibrio coralii.
